Organism: Rattus norvegicus (translated from human by orthology)
Evidence: text mining, prediction, high-throughput screens or automatic expansion of pathway diagrams; not curated as such by hand

Text-mined or predicted regulation:
1. Tfap2c induces transcription of [this gene product] [GEREDB, PAZAR, DoRothEA confidence D; PMID 17875680]
2. Transcription factors without a cited paper, each regulates transcription of [this gene product]: A0A8I5ZMQ8 [ENCODE-proximal, HOCOMOCO, JASPAR, PAZAR, DoRothEA confidence C]; A0A8I6AEB9, Zzz3 [ReMap, DoRothEA confidence D]; E2f4, Foxa1, Gata3, Prdm14, Tal1 [PAZAR, DoRothEA confidence D]; Pgr [ARACNe-GTEx, ReMap, DoRothEA confidence C]; Rad21 [ENCODE-proximal]

Target: A6IMK1
Identifier: A6IMK1